AGORA2 Ruthenibacterium lactatiformans 668: Galactose metabolism
Organism: Ruthenibacterium lactatiformans 668
6 reactions and 7 genes.

1. b-galactosidase, EC 3.2.1.23
   H2O + Lactose → D-Galactose + D-glucose  (cytosol)
   Genes: ASJ35_RS07060 or ASJ35_RS06305 or ASJ35_RS00115

2. Galactokinase, EC 2.7.1.6
   ATP + D-Galactose → ADP + D-galactopyranose 1-phosphate + H+  (cytosol)

3. Galactose-1-Phosphate Uridylyltransferase, EC 2.7.7.10, 2.7.7.64
   D-galactopyranose 1-phosphate + H+ + UTP ⇌ Diphosphate + UDP-D-galactose(2-)  (cytosol)
   Genes: ASJ35_RS16010

4. UDPglucose 4-Epimerase, EC 5.1.3.2
   UDPglucose ⇌ UDP-D-galactose(2-)  (cytosol)
   Genes: ASJ35_RS03780 or ASJ35_RS11695

5. UDPglucose-Hexose-1-Phosphate Uridylyltransferase, EC 2.7.7.12
   D-galactopyranose 1-phosphate + UDPglucose ⇌ D-Glucose 1-phosphate + UDP-D-galactose(2-)  (cytosol)

6. UTP-Glucose-1-Phosphate Uridylyltransferase, EC 2.7.7.9
   D-Glucose 1-phosphate + H+ + UTP ⇌ Diphosphate + UDPglucose  (cytosol)
   Genes: ASJ35_RS04995

Genes: ASJ35_RS16010, ASJ35_RS04995, ASJ35_RS07060, ASJ35_RS06305, ASJ35_RS00115, ASJ35_RS03780, ASJ35_RS11695